Glycine biosynthesis in Luteibacter yeojuensis

Class: Amino-acid biosynthesis. Proteins placed by automatic annotation (unreviewed entries).

Sub-pathway: glycine from L-serine
Step 1 of 1: glycine hydroxymethyltransferase (EC 2.1.2.1). Genes: glyA (VI08_15935, A0A0F3KFC3), glyA (HBF32_16525, A0A7X5QXC0)
  (6R)-5,10-methylene-5,6,7,8-tetrahydrofolate + glycine + H2O = (6S)-5,6,7,8-tetrahydrofolate + L-serine [RHEA:15481]
